Glycerolipid metabolism - Cystobacter fuscus
KEGG pathway cfus00561
Organism: Cystobacter fuscus (Prokaryotes > Bacteria > Myxococcota > Cystobacter)
The steps and any description are KEGG's general ones. This genome's genes are matched to them by orthology.
Class: Metabolism > Lipid metabolism

Acylglycerol degradation (module M00098, complete in this genome):
1. Triacylglycerol => 1,2-Diacyl-sn-glycerol. Triacylglycerol + H2O <=> 1,2-Diacyl-sn-glycerol + Fatty acid (R02250, EC 3.1.1.3). Catalysed by triacylglycerol lipase: CYFUS_001133, CYFUS_002258, CYFUS_009739.
2. 1,2-Diacyl-sn-glycerol => 1-Acylglycerol. 1,2-Diacyl-sn-glycerol + H2O <=> 1-Acylglycerol + Fatty acid (R02687, EC 3.1.1.3). Catalysed by triacylglycerol lipase: CYFUS_001133, CYFUS_002258, CYFUS_009739.
3. 1-Acylglycerol => Glycerol. 1-Acylglycerol + H2O <=> Glycerol + Fatty acid (R01351, EC 3.1.1.23). Catalysed by acylglycerol lipase: CYFUS_000089.

Triacylglycerol biosynthesis (module M00089, partly present):
1. sn-Glycerol 3-phosphate => 1-Acyl-sn-glycerol 3-phosphate. sn-Glycerol 3-phosphate + Acyl-CoA <=> 1-Acyl-sn-glycerol 3-phosphate + CoA (R00851, EC 2.3.1.15). Catalysed by glycerol-3-phosphate O-acyltransferase: CYFUS_004175; glycerol-3-phosphate O-acyltransferase / dihydroxyacetone phosphate acyltransferase: CYFUS_008021.
2. 1-Acyl-sn-glycerol 3-phosphate => Phosphatidate. Phosphatidate + CoA <=> 1-Acyl-sn-glycerol 3-phosphate + Acyl-CoA (R02241, EC 2.3.1.51). Catalysed by 1-acyl-sn-glycerol-3-phosphate acyltransferase: CYFUS_002275, CYFUS_004217, CYFUS_005417.
3. Phosphatidate => 1,2-Diacyl-sn-glycerol. Reaction R02239. No gene is listed for this step.
4. 1,2-Diacyl-sn-glycerol => Triacylglycerol. Triacylglycerol + CoA <=> 1,2-Diacyl-sn-glycerol + Acyl-CoA (R02251, EC 2.3.1.20). Catalysed by wax synthase / diacylglycerol O-acyltransferase: CYFUS_001488.

Further reactions:
Glycerol => sn-Glycerol 3-phosphate. ATP + Glycerol <=> ADP + sn-Glycerol 3-phosphate (R00847, EC 2.7.1.30). Catalysed by glycerol kinase: CYFUS_009360.
Acyl phosphate + sn-Glycerol 3-phosphate => 1-Acyl-sn-glycerol 3-phosphate. Acyl phosphate + sn-Glycerol 3-phosphate <=> 1-Acyl-sn-glycerol 3-phosphate + Orthophosphate (R12241, EC 2.3.1.275). Catalysed by acyl phosphate:glycerol-3-phosphate acyltransferase: CYFUS_002138.
1,2-Diacyl-sn-glycerol => Phosphatidate. ATP + 1,2-Diacyl-sn-glycerol <=> ADP + Phosphatidate (R02240, EC 2.7.1.107). Catalysed by diacylglycerol kinase (ATP): CYFUS_003362; diacylglycerol kinase (ATP): CYFUS_009307.
D-Glyceraldehyde <=> D-Glycerate. D-Glyceraldehyde + NAD+ + H2O <=> D-Glycerate + NADH + H+ (R01752, EC 1.2.1.3). Catalysed by aldehyde dehydrogenase (NAD+): CYFUS_000874, CYFUS_003329.
D-Glycerate => 2-Phospho-D-glycerate. D-Glycerate + ATP <=> 2-Phospho-D-glycerate + ADP (R08572, EC 2.7.1.165). Catalysed by glycerate 2-kinase: CYFUS_007791.
Glycerol <=> D-Glyceraldehyde. Glycerol + NADP+ <=> D-Glyceraldehyde + NADPH + H+ (R01041, EC 1.1.1.2). Catalysed by alcohol dehydrogenase (NADP+): CYFUS_005899, CYFUS_009167.
Acyl-[acyl-carrier protein] => Acyl phosphate. Acyl-[acyl-carrier protein] + Orthophosphate <=> Acyl phosphate + Acyl-carrier protein (R12240, EC 2.3.1.274). Catalysed by phosphate acyltransferase: CYFUS_002820, CYFUS_003468.

Modules complete in this genome:
Acylglycerol degradation (M00098)
